Organism: Sistotremastrum suecicum HHB10207 ss-3. Proteins placed by automatic annotation (unreviewed entries).

Member: glycine hydroxymethyltransferase (EC 2.1.2.1). Genes: SISSUDRAFT_1059276 (A0A166GCN1)
  (6R)-5,10-methylene-5,6,7,8-tetrahydrofolate + glycine + H2O = (6S)-5,6,7,8-tetrahydrofolate + L-serine [RHEA:15481]
Member: formate--tetrahydrofolate ligase (EC 6.3.4.3). Genes: SISSUDRAFT_1066760 (A0A165XXI9)
  (6S)-5,6,7,8-tetrahydrofolate + formate + ATP = (6R)-10-formyltetrahydrofolate + ADP + phosphate [RHEA:20221]
Other members. Genes: SISSUDRAFT_1072146 (A0A165ZJ63), SISSUDRAFT_985088 (A0A166E646)

Pathway: tetrahydrofolate interconversion (one-carbon metabolism) in Sistotremastrum suecicum HHB10207 ss-3.
